LPS lipid A biosynthesis in Oceaniradius stylonematis

Class: Bacterial outer membrane biogenesis. Proteins placed by automatic annotation (unreviewed entries).

Member: UDP-N-acetylglucosamine diphosphorylase (EC 2.7.7.23); glucosamine-1-phosphate N-acetyltransferase (EC 2.3.1.157). Genes: glmU (DEM25_002340, A0A3A8AE82)
  N-acetyl-alpha-D-glucosamine 1-phosphate + UTP + H(+) = UDP-N-acetyl-alpha-D-glucosamine + diphosphate [RHEA:13509]
  alpha-D-glucosamine 1-phosphate + acetyl-CoA = N-acetyl-alpha-D-glucosamine 1-phosphate + CoA + H(+) [RHEA:13725]
Member: UDP-3-O-(3-hydroxymyristoyl)glucosamine N-acyltransferase (EC 2.3.1.191). Genes: lpxD (DEM25_002260, A0A3A8AP07)
  a UDP-3-O-[(3R)-3-hydroxyacyl]-alpha-D-glucosamine + a (3R)-hydroxyacyl-[ACP] = a UDP-2-N,3-O-bis[(3R)-3-hydroxyacyl]-alpha-D-glucosamine + holo-[ACP] + H(+) [RHEA:53836]
